Organism: Homo sapiens
Evidence: text mining, prediction, high-throughput screens or automatic expansion of pathway diagrams; not curated as such by hand

Text-mined or predicted regulation:
- Transcription factors without a cited paper, each regulates transcription of [this gene product]: ARID2, ATF2, KLF5, MXI1, NFATC1, SMAD5, TBP, ZBTB33, ZFX [ReMap, DoRothEA confidence D]; BRCA1, MYC, TAF1, ZZZ3 [ENCODE-proximal]; CEBPA, CTCF, VDR [PAZAR, DoRothEA confidence D]; E2F1 [PAZAR, ReMap, DoRothEA confidence B]

Target: TAF1D
Identifier: Q9H5J8
Protein name: TATA box-binding protein-associated factor RNA polymerase I subunit D